Methylglyoxal degradation in Bordetella genomosp. 5

Class: Secondary metabolite metabolism. Proteins placed by automatic annotation (unreviewed entries).

Sub-pathway: (R)-lactate from methylglyoxal
Step 1 of 2: lactoylglutathione lyase (EC 4.4.1.5). Genes: CAL25_19810 (A0A261TBB1)
  (R)-S-lactoylglutathione = methylglyoxal + glutathione [RHEA:19069]
Step 2 of 2: hydroxyacylglutathione hydrolase (EC 3.1.2.6). Genes: gloB (CAL25_04160, A0A261U2E7)
  an S-(2-hydroxyacyl)glutathione + H2O = a 2-hydroxy carboxylate + glutathione + H(+) [RHEA:21864]
